# RNA processing > RNA modification > tRNA methylation > tRNA cytidine-methyltransferase (TRM140)

Organism: Lonicera japonica
Source: MapMan bin assignment (PLAZA 5.0)

Genes assigned to this bin (3):
- Lj7A259G18
- Lj7C259G6
- Lj7C264T3

Identifier: 16.5.7.13
Parent bin: RNA processing > RNA modification > tRNA methylation
